Organism: Caenorhabditis elegans

Inferred computationally, by protein orthology, from the curated human pathway; names of forms and residue numbers follow that pathway's proteins.

Steps in order:

Reaction 1: SLC4A1 exchanges cytosolic Cl- for extracellular HCO3-
Reaction: HCO3- [extracellular region] + Cl- [cytosol] → Cl- [extracellular region] + HCO3- [cytosol]
Catalyst: SLC4A1 dimer [plasma membrane], solute:inorganic anion antiporter activity
Where:
  HCO3- = hydrogencarbonate
  SLC4A1 dimer = complex of 2 abts-4
Evidence (PubMed): 12933803, 11606574, 8972395
Followed by: step 2

Reaction 2: CA1:Zn2+,CA2:Zn2+ dehydrate HCO3- to CO2
Reaction: H+ + HCO3- → H2O + CO2
Compartment: cytosol
Catalyst: CA2:Zn2+, carbonate dehydratase activity (EC 4.2.1.1)
Where:
  CA2:Zn2+ = complex of Zn2+, CA2 (cah-3)
Evidence (PubMed): 234739, 6433979, 4994926, 6407977, 3080418, 6819139, 9336012, 1554744
Followed by: step 3

Reaction 3: RHAG transports CO2 from cytosol to extracellular region
Reaction: CO2 [cytosol] → CO2 [extracellular region]
Catalyst: Homologues of RHAG [plasma membrane], carbon dioxide transmembrane transporter activity
Where:
  Homologues of RHAG = any of rhr-2, rhr-1
Evidence (PubMed): 19273840, 17712059, 16563834

Members (4): abts-4, cah-3, rhr-1, rhr-2

Pathway: Erythrocytes take up oxygen and release carbon dioxide
Reactome R-CEL-1247673; GO: bicarbonate transport (GO:0015701)

Part of: O2/CO2 exchange in erythrocytes

Evidence (PubMed): 19879980, 15491402, 16679072